Dimethylallyl diphosphate biosynthesis in Epidermidibacterium keratini

Class: Isoprenoid biosynthesis. Proteins placed by automatic annotation (unreviewed entries).

Sub-pathway: dimethylallyl diphosphate from (2E)-4-hydroxy-3-methylbutenyl diphosphate
Step 1 of 1: 4-hydroxy-3-methylbut-2-enyl diphosphate reductase (EC 1.17.7.4). Genes: ispH (EK0264_04840, A0A7L4YLG7)
  dimethylallyl diphosphate + 2 oxidized [2Fe-2S]-[ferredoxin] + H2O = (2E)-4-hydroxy-3-methylbut-2-enyl diphosphate + 2 reduced [2Fe-2S]-[ferredoxin] + 2 H(+) [RHEA:24825]
  isopentenyl diphosphate + 2 oxidized [2Fe-2S]-[ferredoxin] + H2O = (2E)-4-hydroxy-3-methylbut-2-enyl diphosphate + 2 reduced [2Fe-2S]-[ferredoxin] + 2 H(+) [RHEA:24488]
